Gut microbiome atlas model msp_0612: Glycine, serine and threonine metabolism
Organism: unclassified Oscillospiraceae (metagenomic species pangenome msp_0612)
24 reactions.
The model file names no subsystems; reactions are grouped by the subsystem or pathway that their identifiers have in BiGG, VMH, KEGG or MetaCyc, so a group may be only a fragment of its pathway.

reaction | equation | compartment | EC | gene rule | PMID
ATP:L-aspartate 4-phosphotransferase | ATP + L-Aspartate + H+ <=> ADP + 4-Phospho-L-aspartate | cytosol | 2.7.2.4 | - | -
L-Aspartate-4-semialdehyde:NADP+ oxidoreductase (phosphorylating) | NADP + Phosphate + L-Aspartate4-semialdehyde <=> NADPH + 4-Phospho-L-aspartate | cytosol | 1.2.1.11 | - | -
L-O-Phosphoserine phosphohydrolase | H2O + phosphoserine => Phosphate + L-Serine + H+ | cytosol | 3.1.3.3 | - | -
L-serine ammonia-lyase | L-Serine => NH3 + Pyruvate | cytosol | 4.2.1.13, 4.3.1.15, 4.3.1.17, 4.3.1.19 | - | -
5,10-Methylenetetrahydrofolate:glycine hydroxymethyltransferase | H2O + Glycine + 5-10-Methylenetetrahydrofolate <=> L-Serine + Tetrahydrofolate | cytosol | 2.1.2.1 | - | -
L-Serine hydro-lyase (adding indoleglycerol-phosphate) | L-Serine + Indoleglycerol phosphate => H2O + L-Tryptophan + Glyceraldehyde3-phosphate | cytosol | 4.2.1.20 | - | -
CDPdiacylglycerol:L-serine 3-O-phosphatidyltransferase | L-Serine + CDP-diacylglycerol => CMP + H+ + ps_BS | cytosol | 2.7.8.8 | - | -
S-aminomethyldihydrolipoylprotein:(6S)-tetrahydrofolate | Tetrahydrofolate + S-Aminomethyldihydrolipoylprotein <=> NH3 + 5-10-Methylenetetrahydrofolate + Dihydrolipolprotein | cytosol | 2.1.2.10 | - | -
dihydrolipoylprotein:NAD+ oxidoreductase | NAD + Dihydrolipolprotein <=> NADH + H+ + Lipoylprotein | cytosol | 1.8.1.4 | - | -
glycine:lipoylprotein oxidoreductase (decarboxylating and | Glycine + H+ + Lipoylprotein => CO2 + S-Aminomethyldihydrolipoylprotein | cytosol | 1.4.4.2 | - | -
Sarcosine:oxygen oxidoreductase (demethylating) | H2O + O2 + Sarcosine => H2O2 + Glycine + Formaldehyde | cytosol | 1.5.3.1 | - | -
Glycine:2-oxoglutarate aminotransferase | 2-Oxoglutarate + Glycine <=> L-Glutamate + Glyoxalate | cytosol | 2.6.1.4 | - | -
3-Phosphoserine:2-oxoglutarate aminotransferase | 2-Oxoglutarate + phosphoserine <=> L-Glutamate + 3-Phosphonooxypyruvate | cytosol | 2.6.1.52 | - | -
L-2,4-diaminobutyrate:2-oxoglutarate 4-aminotransferase | L-Glutamate + L-Aspartate4-semialdehyde <=> 2-Oxoglutarate + L-2,4-Diaminobutyrate | cytosol | 2.6.1.76 | - | -
L-2,4-diaminobutanoate carboxy-lyase | H+ + L-2,4-Diaminobutyrate => CO2 + 1,3-Propanediamine | cytosol | 4.1.1.86 | - | -
3-Phospho-D-glycerate:NAD+ 2-oxidoreductase | NADH + H+ + 3-Phosphonooxypyruvate => NAD + 3-Phosphoglycerate | cytosol | 1.1.1.95 | - | -
L-Threonine acetaldehyde-lyase | Glycine + Acetaldehyde => L-Threonine | cytosol | 4.1.2.5 | - | -
L-threonine ammonia-lyase | L-Threonine => NH3 + 2-Oxobutyrate | cytosol | 4.3.1.19 | - | -
L-Cystathionine Lysteine-lyase (deaminating) | H2O + Cystathionine <=> NH3 + L-Cysteine + 2-Oxobutyrate | cytosol | 4.4.1.1 | - | -
D-Glycerate:NADP+ 2-oxidoreductase | NADH + H+ + Hydroxypyruvate => NAD + Glycerate | cytosol | 1.1.1.26, 1.1.1.29, 1.1.1.81 | - | -
D-Glycerate:NADP+ 2-oxidoreductase | NADPH + H+ + Hydroxypyruvate => NADP + Glycerate | cytosol | 1.1.1.79, 1.1.1.81 | - | -
ATP:L-homoserine O-phosphotransferase | ATP + L-Homoserine => ADP + O-Phospho-L-homoserine | cytosol | 2.7.1.39 | - | -
O-Phospho-L-homoserine phospho-lyase (adding water) | H2O + O-Phospho-L-homoserine => Phosphate + H+ + L-Threonine | cytosol | 4.2.3.1, 4.2.99.2 | - | -
L-Allothreonine acetaldehyde-lyase | L-Allothreonine => Glycine + Acetaldehyde | cytosol | 4.1.2.5 | - | -